Pathway: Exopolysaccharide biosynthesis - Trueperella pyogenes TP6375
KEGG pathway tpy00543
Organism: Trueperella pyogenes TP6375 (Prokaryotes > Bacteria > Actinomycetota > Trueperella)
The steps and any description are KEGG's general ones. This genome's genes are matched to them by orthology.
Class: Metabolism > Glycan biosynthesis and metabolism

[Genes]
- CQ11_10305: UDP-N-acetylmuramyl pentapeptide phosphotransferase [K02851; EC 2.7.8.33, 2.7.8.35]
- CQ11_02285: serine acetyltransferase [K00640; EC 2.3.1.30]
